One subsystem of EMBL GEMs Rhodococcus corynebacterioides NBRC 14404, a genome-scale metabolic model of Rhodococcus corynebacterioides NBRC 14404: 7 reactions and 9 genes.
The model file names no subsystems; reactions are grouped by the subsystem or pathway that their identifiers have in BiGG, VMH, KEGG or MetaCyc, so a group may be only a fragment of its pathway.

reaction | equation | compartment | EC | gene rule | PMID
Alanine racemase | L-Alanine <=> D-Alanine | cytosol | 5.1.1.1 | WP_068148817.1 | -
L-alanine transaminase | 2-Oxoglutarate + L-Alanine <=> L-Glutamate + Pyruvate | cytosol | 2.6.1.2 | dapC [WP_068152818_1] | -
Aspartate transaminase | 2-Oxoglutarate + L-Aspartate <=> L-Glutamate + Oxaloacetate | cytosol | 2.6.1.1 | RC2_RS02125 [WP_068148340_1] or yczR [WP_068150298_1] or dapC [WP_068152818_1] or RC2_RS01195 [WP_072680944_1] | -
L-asparaginase | L-Asparagine + H2O => L-Aspartate + Ammonium | cytosol | 3.5.1.38 | WP_083529705.1 | -
Asparagine synthase (glutamine-hydrolysing) | L-Aspartate + ATP + L-Glutamine + H2O => AMP + L-Asparagine + L-Glutamate + H+ + Diphosphate | cytosol | 6.3.5.4 | asnB [WP_068146728_1] | -
L-aspartate oxidase | L-Aspartate + H2O + O2 => Hydrogen peroxide + Ammonium + Oxaloacetate | cytosol | 1.4.3.2 | WP_068152641.1 | -
L-aspartase | L-Aspartate => Fumarate + Ammonium | cytosol | 4.3.1.1 | RC2_RS17205 [WP_068148774_1] | -

Subsystem: Alanine and Aspartate Metabolism